One subsystem of AGORA2 Alloprevotella tannerae ATCC 51259, a genome-scale metabolic model of Alloprevotella tannerae ATCC 51259, version 2.01: 5 reactions and 10 genes.

reaction | equation | compartment | EC | gene rule | PMID
arabinose-5-phosphate isomerase | D-ribulose 5-phosphate(2-) <-> D-Arabinose 5-phosphate | cytosol | 5.3.1.13 | g.2651.peg.1674 or g.2651.peg.3118 | -
L-arabinose isomerase | L-arabinose <-> L-Ribulose | cytosol | 5.3.1.4 | g.2651.peg.145 or g.2651.peg.1730 | -
L-ribulose-5-phosphate 3-epimerase | L-Ribulose 5-phosphate <-> L-Xylulose 5-phosphate | cytosol | 5.1.3.22, 5.-.-.- | g.2651.peg.1760 or g.2651.peg.3969 | -
UDPglucoseNAD+ oxidoreductase | H2O + 2 NAD+ + UDPglucose <-> 3 H+ + 2 NADH + UDP-D-glucuronate | cytosol | 1.1.1.22 | g.2651.peg.2500 or g.2651.peg.256 | -
xylose isomerase | aldehydo-D-xylose <-> D-xylulose | cytosol | 5.3.1.5 | g.2651.peg.1502 or g.2651.peg.818 | -

Genes: g.2651.peg.1674, g.2651.peg.3118, g.2651.peg.145, g.2651.peg.1730, g.2651.peg.1760, g.2651.peg.3969, g.2651.peg.2500, g.2651.peg.256, g.2651.peg.1502, g.2651.peg.818

Subsystem: Pentose and glucuronate interconversions